One subsystem of EMBL GEMs Salinicoccus carnicancri Crm, a genome-scale metabolic model of Salinicoccus carnicancri Crm: 10 reactions and 12 genes.
The model file names no subsystems; reactions are grouped by the subsystem or pathway that their identifiers have in BiGG, VMH, KEGG or MetaCyc, so a group may be only a fragment of its pathway.

- 2-Dehydro-3-deoxy-D-gluconate 6-phosphate -> Glyceraldehyde 3-phosphate + Pyruvate in the cytosol. 2-dehydro-3-deoxy-phosphogluconate aldolase (EC 4.1.2.55), encoded by WP_017549878.1 or WP_017549906.1.
- Glyceraldehyde 3-phosphate + Sedoheptulose 7-phosphate <-> D-Erythrose 4-phosphate + D-Fructose 6-phosphate in the cytosol. Transaldolase (EC 2.2.1.2), encoded by WP_017549624.1.
- D-Erythrose 4-phosphate + D-Xylulose 5-phosphate <-> D-Fructose 6-phosphate + Glyceraldehyde 3-phosphate in the cytosol. Transketolase (EC 2.2.1.1), encoded by WP_017548213.1 or WP_017548597.1.
- Alpha-D-Ribose 5-phosphate + D-Xylulose 5-phosphate <-> Glyceraldehyde 3-phosphate + Sedoheptulose 7-phosphate in the cytosol. Transketolase (EC 2.2.1.1), encoded by WP_017548213.1 or WP_017548597.1.
- D-Glucose 6-phosphate + NADP+ <-> 6-phospho-D-glucono-1,5-lactone + H+ + NADPH in the cytosol. Glucose 6-phosphate dehydrogenase (EC 1.1.1.49), encoded by WP_017548904.1.
- 6-phospho-D-glucono-1,5-lactone + H2O -> 6-Phospho-D-gluconate + H+ in the cytosol. 6-phosphogluconolactonase (EC 3.1.1.31), encoded by WP_017549358.1.
- 6-Phospho-D-gluconate + NADP+ -> CO2 + NADPH + D-Ribulose 5-phosphate in the cytosol. Phosphogluconate dehydrogenase (EC 1.1.1.44), encoded by WP_017548902.1.
- D-Ribulose 5-phosphate <-> D-Xylulose 5-phosphate in the cytosol. Ribulose 5-phosphate 3-epimerase (EC 5.1.3.1), encoded by WP_017548496.1.
- Alpha-D-Ribose 5-phosphate <-> D-Ribulose 5-phosphate in the cytosol. Ribose-5-phosphate isomerase (EC 5.3.1.6), encoded by WP_017549541.1 or WP_017549616.1.
- D-Glucose 6-phosphate <-> Beta D glucose 6 phosphate in the cytosol. Glucose 6 phosphate isomerase (EC 5.3.1.9), encoded by WP_017548000.1.

Subsystem: Pentose phosphate pathway